Tricarboxylic acid cycle in Hydrogenobacter thermophilus TK-6

Class: Carbohydrate metabolism. Proteins placed by automatic annotation (unreviewed entries).

Sub-pathway: isocitrate from oxaloacetate
Step 2 of 2: aconitate hydratase (EC 4.2.1.3). Genes: acnA (HTH_0755, D3DHB3)
  citrate = D-threo-isocitrate [RHEA:10336]

Sub-pathway: succinate from succinyl-CoA (ligase route)
Step 1 of 1: succinate--CoA ligase (ADP-forming) (EC 6.2.1.5); succinate--CoA ligase (GDP-forming) (EC 6.2.1.4). Genes: sucD (HTH_1892, D3DKI4), sucC (HTH_1893, D3DKI5)
  succinate + ATP + CoA = succinyl-CoA + ADP + phosphate [RHEA:17661]
  GTP + succinate + CoA = succinyl-CoA + GDP + phosphate [RHEA:22120]

Not placed at a step:
Other members. Genes: ccl (HTH_0311, D3DG26)
